Gluconeogenesis in Bartonella birtlesii LL-WM9

Class: Carbohydrate biosynthesis. Proteins placed by automatic annotation (unreviewed entries).

Member: glucose-6-phosphate isomerase (EC 5.3.1.9). Genes: pgi (ME7_01172, J0YNF8)
  alpha-D-glucose 6-phosphate = beta-D-fructose 6-phosphate [RHEA:11816]
Member: triose-phosphate isomerase (EC 5.3.1.1). Genes: tpiA (ME7_00389, J0YU36)
  D-glyceraldehyde 3-phosphate = dihydroxyacetone phosphate [RHEA:18585]
